IMP biosynthesis via de novo pathway in Giesbergeria anulus

Class: Purine metabolism. Proteins placed by automatic annotation (unreviewed entries).

Sub-pathway: IMP from 5-formamido-1-(5-phospho-D-ribosyl)imidazole-4-carboxamide
Step 1 of 1: IMP cyclohydrolase (EC 3.5.4.10); phosphoribosylaminoimidazolecarboxamide formyltransferase (EC 2.1.2.3). Genes: purH (SAMN02982919_02449, A0A1H9PD79)
  IMP + H2O = 5-formamido-1-(5-phospho-D-ribosyl)imidazole-4-carboxamide [RHEA:18445]
  (6R)-10-formyltetrahydrofolate + 5-amino-1-(5-phospho-beta-D-ribosyl)imidazole-4-carboxamide = 5-formamido-1-(5-phospho-D-ribosyl)imidazole-4-carboxamide + (6S)-5,6,7,8-tetrahydrofolate [RHEA:22192]

Sub-pathway: N(1)-(5-phospho-D-ribosyl)glycinamide from 5-phospho-alpha-D-ribose 1-diphosphate
Step 1 of 2: amidophosphoribosyltransferase (EC 2.4.2.14). Genes: purF (SAMN02982919_00830, A0A1H9HJM6)
  5-phospho-beta-D-ribosylamine + L-glutamate + diphosphate = 5-phospho-alpha-D-ribose 1-diphosphate + L-glutamine + H2O [RHEA:14905]
Step 2 of 2: phosphoribosylamine--glycine ligase (EC 6.3.4.13). Genes: purD (SAMN02982919_02387, A0A1H9P6M5)
  5-phospho-beta-D-ribosylamine + glycine + ATP = N(1)-(5-phospho-beta-D-ribosyl)glycinamide + ADP + phosphate + H(+) [RHEA:17453]

Sub-pathway: N(2)-formyl-N(1)-(5-phospho-D-ribosyl)glycinamide from N(1)-(5-phospho-D-ribosyl)glycinamide (10-formyl THF route)
Step 1 of 1: phosphoribosylglycinamide formyltransferase 1 (EC 2.1.2.2). Genes: purN (SAMN02982919_00308, A0A1H9EKG3)
  N(1)-(5-phospho-beta-D-ribosyl)glycinamide + (6R)-10-formyltetrahydrofolate = N(2)-formyl-N(1)-(5-phospho-beta-D-ribosyl)glycinamide + (6S)-5,6,7,8-tetrahydrofolate + H(+) [RHEA:15053]

Sub-pathway: N(2)-formyl-N(1)-(5-phospho-D-ribosyl)glycinamide from N(1)-(5-phospho-D-ribosyl)glycinamide (formate route)
Step 1 of 1: phosphoribosylglycinamide formyltransferase 2 (EC 6.3.1.21). Genes: purT (SAMN02982919_02116, A0A1H9MZL8)
  N(1)-(5-phospho-beta-D-ribosyl)glycinamide + formate + ATP = N(2)-formyl-N(1)-(5-phospho-beta-D-ribosyl)glycinamide + ADP + phosphate + H(+) [RHEA:24829]

Sub-pathway: 5-amino-1-(5-phospho-D-ribosyl)imidazole from N(2)-formyl-N(1)-(5-phospho-D-ribosyl)glycinamide
Step 1 of 2: phosphoribosylformylglycinamidine synthase (EC 6.3.5.3). Genes: purL (SAMN02982919_00754, A0A1H9G9U6)
  N(2)-formyl-N(1)-(5-phospho-beta-D-ribosyl)glycinamide + L-glutamine + ATP + H2O = 2-formamido-N(1)-(5-O-phospho-beta-D-ribosyl)acetamidine + L-glutamate + ADP + phosphate + H(+) [RHEA:17129]
Step 2 of 2: phosphoribosylformylglycinamidine cyclo-ligase (EC 6.3.3.1). Genes: purM (SAMN02982919_01144, A0A1H9IJZ5)
  2-formamido-N(1)-(5-O-phospho-beta-D-ribosyl)acetamidine + ATP = 5-amino-1-(5-phospho-beta-D-ribosyl)imidazole + ADP + phosphate + H(+) [RHEA:23032]

Sub-pathway: 5-amino-1-(5-phospho-D-ribosyl)imidazole-4-carboxylate from 5-amino-1-(5-phospho-D-ribosyl)imidazole (N5-CAIR route)
Step 1 of 2: 5-(carboxyamino)imidazole ribonucleotide synthase (EC 6.3.4.18). Genes: purK (SAMN02982919_01860, A0A1H9M392)
  5-amino-1-(5-phospho-beta-D-ribosyl)imidazole + hydrogencarbonate + ATP = 5-carboxyamino-1-(5-phospho-D-ribosyl)imidazole + ADP + phosphate + 2 H(+) [RHEA:19317]
Step 2 of 2: 5-(carboxyamino)imidazole ribonucleotide mutase (EC 5.4.99.18). Genes: purE (SAMN02982919_01859, A0A1H9M3G2)
  5-carboxyamino-1-(5-phospho-D-ribosyl)imidazole + H(+) = 5-amino-1-(5-phospho-D-ribosyl)imidazole-4-carboxylate [RHEA:13193]

Sub-pathway: 5-amino-1-(5-phospho-D-ribosyl)imidazole-4-carboxamide from 5-amino-1-(5-phospho-D-ribosyl)imidazole-4-carboxylate
Step 1 of 2: phosphoribosylaminoimidazolesuccinocarboxamide synthase (EC 6.3.2.6). Genes: purC (SAMN02982919_01857, A0A1H9M399)
  5-amino-1-(5-phospho-D-ribosyl)imidazole-4-carboxylate + L-aspartate + ATP = (2S)-2-[5-amino-1-(5-phospho-beta-D-ribosyl)imidazole-4-carboxamido]succinate + ADP + phosphate + 2 H(+) [RHEA:22628]
Step 2 of 2: adenylosuccinate lyase (EC 4.3.2.2). Genes: SAMN02982919_01917 (A0A1H9M985)
  (2S)-2-[5-amino-1-(5-phospho-beta-D-ribosyl)imidazole-4-carboxamido]succinate = 5-amino-1-(5-phospho-beta-D-ribosyl)imidazole-4-carboxamide + fumarate [RHEA:23920]
  N(6)-(1,2-dicarboxyethyl)-AMP = fumarate + AMP [RHEA:16853]

Sub-pathway: formate from 10-formyl-5,6,7,8-tetrahydrofolate
Step 1 of 1: formyltetrahydrofolate deformylase (EC 3.5.1.10). Genes: purU (SAMN02982919_02142, A0A1H9N3B4)
  (6R)-10-formyltetrahydrofolate + H2O = (6S)-5,6,7,8-tetrahydrofolate + formate + H(+) [RHEA:19833]
